Response to Aluminum stress

Organism: Solanum tuberosum
Source: Plant Reactome R-STU-9639136; GO: response to aluminum ion (GO:0010044)

Inferred computationally, by protein orthology, from the curated rice pathway; names of forms and residue numbers follow that pathway's proteins.

Part of: Response to heavy metals

Steps (the source gives no order; links and order are inferred where one step's product is used by another):

1. Influx of Al3+
Reaction: Al3+ [extracellular region] -> Al3+ [cytosol]
Catalysed by: LOC102584518 [plasma membrane], aluminum ion transmembrane transporter activity
Where:
  Al3+ = aluminium(3+)
Leads to: step 2

2. Sequesteration of Al
Reaction: Al3+ [cytosol] -> Al3+ [plant-type vacuole lumen]
Catalysed by: LOC102586029 [plant-type vacuole membrane], ABC-type transporter activity

3. Efflux of UDP-Glucose
Reaction: UDP-Glc [cytosol] -> UDP-Glc [extracellular region]
Catalysed by: STAR1:STAR2 [plasma membrane], UDP-glucose transmembrane transporter activity
Where:
  UDP-Glc = UDP-alpha-D-glucose(2-)
  STAR1:STAR2 = complex of Homologues of STAR1, LOC102592654
  Homologues of STAR1 = any of LOC102582059, LOC102594394

4. Influx of Mg++
Reaction: Mg2+ [extracellular region] -> Mg2+ [cytosol]
Catalysed by: LOC102580163 [plasma membrane], magnesium ion transmembrane transporter activity

5. Efflux of citrate
Reaction: CIT [cytosol] -> CIT [extracellular region]
Catalysed by: Homologues of FRDL2 [plasma membrane], citrate transmembrane transporter activity
Where:
  CIT = citrate(3-)
  Homologues of FRDL2 = any of LOC102593991, LOC102598780, PGSC0003DMG400006865, LOC102592318

Members (10): LOC102580163, LOC102582059, LOC102584518, LOC102586029, LOC102592318, LOC102592654, LOC102593991, LOC102594394, LOC102598780, PGSC0003DMG400006865